Viral life cycle - HIV-1 - Durio zibethinus (durian)
KEGG pathway dzi03250
Organism: Durio zibethinus (durian) (Eukaryotes > Plants > Eudicots > Mallow family)
Genes are placed on KEGG's reference pathway by orthology. The organism may not use every step.
Class: Genetic Information Processing > Information processing in viruses

Interactions and regulation (reference wiring, genes placed by orthology):
* 111303250 [RAN]/111312194 [RAN] binds 111276886 [XPO1]/111295653 [XPO1].

Genes:
* 111274351: histone acetyltransferase HAC1-like isoform X1 [K04498; EC 2.3.1.48]
* 111278908: histone acetyltransferase HAC1-like isoform X1 [K04498; EC 2.3.1.48]
* 111281099: histone acetyltransferase HAC1-like [K04498; EC 2.3.1.48]
* 111287373: histone acetyltransferase HAC12-like isoform X1 [K04498; EC 2.3.1.48]
* 111314274: histone acetyltransferase GCN5-like isoform X1 [K06062; EC 2.3.1.48]
* 111303250: GTP-binding nuclear protein Ran-3 isoform X1 [K07936]
* 111312194: GTP-binding nuclear protein Ran-3-like [K07936]
* 111292006: peptidyl-prolyl cis-trans isomerase Pin1-like [K09578; EC 5.2.1.8]
* 111300094: peptidyl-prolyl cis-trans isomerase Pin1 [K09578; EC 5.2.1.8]
* 111316259: peptidyl-prolyl cis-trans isomerase Pin1-like [K09578; EC 5.2.1.8]
* BSH (111294432): chromatin structure-remodeling complex protein BSH [K11648]
* 111283558: protein ELC-like [K12183]
* 111293896: protein ELC-like [K12183]
* 111296512: protein ELC-like [K12183]
* 111306103: protein ELC-like [K12183]
* 111310466: protein ELC-like [K12183]
* 111286768: vacuolar protein sorting-associated protein 32 homolog 2 [K12194]
* 111299145: vacuolar protein sorting-associated protein 32 homolog 2-like [K12194]
* 111303142: vacuolar protein sorting-associated protein 32 homolog 2-like [K12194]
* 111299747: vacuolar protein sorting-associated protein 20 homolog 1-like [K12195]
* 111316802: vacuolar protein sorting-associated protein 20 homolog 1-like [K12195]
* 111285114: protein SUPPRESSOR OF K(+) TRANSPORT GROWTH DEFECT 1-like [K12196]
* 111301283: protein SUPPRESSOR OF K(+) TRANSPORT GROWTH DEFECT 1 [K12196]
* 111303794: protein SUPPRESSOR OF K(+) TRANSPORT GROWTH DEFECT 1-like [K12196]
* 111287563: vacuolar-sorting protein BRO1 [K12200]
* 111276886: protein EXPORTIN 1A isoform X1 [K14290]
* 111295653: protein EXPORTIN 1A-like isoform X1 [K14290]
* 111282089: cleavage and polyadenylation specificity factor subunit 6-like [K14398]
* 111283871: uncharacterized protein LOC111283871 [K14398]
* 111290895: uncharacterized protein LOC111290895 [K14398]
* 111312629: uncharacterized protein LOC111312629 [K14398]
* 111317941: cleavage and polyadenylation specificity factor subunit 6-like isoform X1 [K14398]
* 111282626: transcription elongation factor SPT4 homolog 1-like [K15171]
* 111309187: transcription elongation factor SPT4 homolog 1 isoform X1 [K15171]
* 111298888: putative transcription elongation factor SPT5 homolog 1 [K15172]
* 111315684: putative transcription elongation factor SPT5 homolog 1 [K15172]
* 111274778: cyclin-T1-4-like isoform X1 [K15188]
* 111279180: cyclin-T1-3-like isoform X1 [K15188]
* 111281315: cyclin-T1-4-like [K15188]
* 111291295: cyclin-T1-4-like isoform X1 [K15188]
* 111307947: cyclin-T1-4-like isoform X1 [K15188]
* 111312743: cyclin-T1-3-like isoform X1 [K15188]
* 111315333: cyclin-T1-3-like [K15188]
